Organism: Methylococcus capsulatus str. Bath. Proteins placed by automatic annotation (unreviewed entries).

Sub-pathway: ppGpp from GDP
Step 1 of 1: guanosine-3',5'-bis(diphosphate) 3'-diphosphatase (EC 3.1.7.2). Genes: spoT (MCA2023, Q606J3)
  guanosine 3',5'-bis(diphosphate) + H2O = GDP + diphosphate + H(+) [RHEA:14253]

Pathway: ppGpp biosynthesis (purine metabolism) in Methylococcus capsulatus str. Bath.
